Myo-inositol degradation into D-glucuronate in Polysphondylium violaceum

Class: Polyol metabolism. Proteins placed by automatic annotation (unreviewed entries).

Sub-pathway: D-glucuronate from myo-inositol
Step 1 of 1: inositol oxygenase (EC 1.13.99.1). Genes: CYY_003775 (A0A8J4V5Q7)
  myo-inositol + O2 = D-glucuronate + H2O + H(+) [RHEA:23696]
